Heme biosynthesis in Persicimonas caeni YN101

Genome GCF_007993775.1 (Myxococcota); 12 of 14 orthologous groups present.

- GlnS, Glutamyl-tRNA synthetase (COG0008; EC 6.1.1.17): FRD00_RS09310 (WP_168210520.1, 331 aa), FRD00_RS23505 (WP_141200054.1, 797 aa), FRD00_RS27875 (WP_141200868.1, 464 aa)
- HemA, Glutamyl-tRNA reductase (COG0373; EC 1.2.1.70): FRD00_RS26980 (WP_141200699.1, 427 aa)
- HemL, Glutamate-1-semialdehyde aminotransferase (COG0001; EC 5.4.3.8): FRD00_RS26895 (WP_141200683.1, 426 aa)
- HemB, Delta-aminolevulinic acid dehydratase (porphobilinogen synthase) (COG0113; EC 4.2.1.24): FRD00_RS26905 (WP_141200684.1, 327 aa)
- HemC, Porphobilinogen deaminase (COG0181; EC 2.5.1.61): FRD00_RS26975 (WP_141200698.1, 311 aa)
- HemD, Uroporphyrinogen-III synthase (COG1587; EC 4.2.1.75): FRD00_RS26970 (WP_141200697.1, 239 aa)
- HemE, Uroporphyrinogen-III decarboxylase (COG0407; EC 4.1.1.37): FRD00_RS26915 (WP_141200686.1, 341 aa)
- HemF, Coproporphyrinogen III oxidase, oxygen-dependent (COG0408; EC 1.3.3.3): FRD00_RS24360 (WP_222615306.1, 309 aa)
- HemN, Coproporphyrinogen III oxidase, SAM-dependent (COG0635; EC 1.3.98.3): FRD00_RS06060 (WP_141196808.1, 469 aa), FRD00_RS27170 (WP_168210983.1, 409 aa)
- HemY, Protoporphyrinogen IX oxidase (COG1232; EC 1.3.3.4): FRD00_RS04175 (WP_141196460.1, 421 aa), FRD00_RS26910 (WP_141200685.1, 460 aa)
- HemJ, Protoporphyrinogen oxidase HemJ (COG1981; EC 1.3.99.-): FRD00_RS10780 (WP_141197691.1, 146 aa)
- HemH, Protoheme ferro-lyase (ferrochelatase) (COG0276; EC 4.99.1.1): FRD00_RS26900 (WP_222615329.1, 361 aa)
Not found in this genome: FldA (COG0716), CysG2 (COG1648)
